Aminoacyl-tRNA biosynthesis - Streptomyces antimycoticus
KEGG pathway sant00970
Organism: Streptomyces antimycoticus (Prokaryotes > Bacteria > Actinomycetota > Streptomyces)
Projected from a reference pathway through KEGG orthologs, so not all of it need apply to this organism.
Class: Genetic Information Processing > Translation

Reactions:
  L-Tyrosine => L-Tyrosyl-tRNA(Tyr). ATP + L-Tyrosine + tRNA(Tyr) <=> AMP + Diphosphate + L-Tyrosyl-tRNA(Tyr) (R02918, EC 6.1.1.1). Catalysed by tyrosyl-tRNA synthetase: tyrS (QR300_32760).
  L-Alanine => L-Alanyl-tRNA. ATP + L-Alanine + tRNA(Ala) <=> AMP + Diphosphate + L-Alanyl-tRNA (R03038, EC 6.1.1.7). Catalysed by alanyl-tRNA synthetase: alaS (QR300_08625).
  L-Arginine => L-Arginyl-tRNA(Arg). ATP + L-Arginine + tRNA(Arg) <=> AMP + Diphosphate + L-Arginyl-tRNA(Arg) (R03646, EC 6.1.1.19). Catalysed by arginyl-tRNA synthetase: argS (QR300_39900), QR300_15000, argS (QR300_19670).
  L-Asparaginyl-tRNA(Asn) => L-Aspartyl-tRNA(Asn). L-Asparaginyl-tRNA(Asn) + L-Glutamate + Orthophosphate + ADP <=> L-Aspartyl-tRNA(Asn) + L-Glutamine + ATP + H2O (R04212, EC 6.3.5.6). Catalysed by aspartyl-tRNA(Asn)/glutamyl-tRNA(Gln) amidotransferase subunit A: QR300_41180, gatA (QR300_14090), QR300_27020; aspartyl-tRNA(Asn)/glutamyl-tRNA(Gln) amidotransferase subunit B: gatB (QR300_14080); aspartyl-tRNA(Asn)/glutamyl-tRNA(Gln) amidotransferase subunit C: gatC (QR300_14095).
  L-Cysteine => L-Cysteinyl-tRNA(Cys). ATP + L-Cysteine + tRNA(Cys) <=> AMP + Diphosphate + L-Cysteinyl-tRNA(Cys) (R03650, EC 6.1.1.16). Catalysed by cysteinyl-tRNA synthetase: cysS (QR300_23875).
  Glutaminyl-tRNA => L-Glutamyl-tRNA(Gln). Glutaminyl-tRNA + L-Glutamate + Orthophosphate + ADP <=> L-Glutamyl-tRNA(Gln) + L-Glutamine + ATP + H2O (R03905, EC 6.3.5.7). Catalysed by aspartyl-tRNA(Asn)/glutamyl-tRNA(Gln) amidotransferase subunit A: QR300_41180, gatA, QR300_27020; aspartyl-tRNA(Asn)/glutamyl-tRNA(Gln) amidotransferase subunit B: gatB; aspartyl-tRNA(Asn)/glutamyl-tRNA(Gln) amidotransferase subunit C: gatC.
  Glycine => Glycyl-tRNA(Gly). ATP + Glycine + tRNA(Gly) <=> AMP + Diphosphate + Glycyl-tRNA(Gly) (R03654, EC 6.1.1.14). Catalysed by glycyl-tRNA synthetase: QR300_28860.
  L-Histidine => L-Histidyl-tRNA(His). ATP + L-Histidine + tRNA(His) <=> AMP + Diphosphate + L-Histidyl-tRNA(His) (R03655, EC 6.1.1.21). Catalysed by histidyl-tRNA synthetase: hisS (QR300_08670).
  L-Isoleucine => L-Isoleucyl-tRNA(Ile). ATP + L-Isoleucine + tRNA(Ile) <=> AMP + Diphosphate + L-Isoleucyl-tRNA(Ile) (R03656, EC 6.1.1.5). Catalysed by isoleucyl-tRNA synthetase: ileS (QR300_31530).
  L-Leucine => L-Leucyl-tRNA. ATP + L-Leucine + tRNA(Leu) <=> AMP + Diphosphate + L-Leucyl-tRNA (R03657, EC 6.1.1.4). Catalysed by leucyl-tRNA synthetase: leuS (QR300_28485).
  L-Lysine => L-Lysyl-tRNA. ATP + L-Lysine + tRNA(Lys) <=> AMP + Diphosphate + L-Lysyl-tRNA (R03658, EC 6.1.1.6). Catalysed by lysyl-tRNA synthetase, class I: lysS (QR300_19665); lysyl-tRNA synthetase, class II: QR300_23515.
  L-Methionine => L-Methionyl-tRNA. ATP + L-Methionine + tRNA(Met) <=> AMP + Diphosphate + L-Methionyl-tRNA (R03659, EC 6.1.1.10). Catalysed by methionyl-tRNA synthetase: metG (QR300_21480).
  L-Methionyl-tRNA + 10-Formyltetrahydrofolate <=> Tetrahydrofolate + N-Formylmethionyl-tRNA (R03940, EC 2.1.2.9). Catalysed by methionyl-tRNA formyltransferase: QR300_02415, fmt (QR300_08490).
  L-Phenylalanine => L-Phenylalanyl-tRNA(Phe). ATP + L-Phenylalanine + tRNA(Phe) <=> AMP + Diphosphate + L-Phenylalanyl-tRNA(Phe) (R03660, EC 6.1.1.20). Catalysed by phenylalanyl-tRNA synthetase alpha chain: pheS (QR300_09250); phenylalanyl-tRNA synthetase beta chain: pheT (QR300_09245).
  L-Proline => L-Prolyl-tRNA(Pro). ATP + L-Proline + tRNA(Pro) <=> AMP + Diphosphate + L-Prolyl-tRNA(Pro) (R03661, EC 6.1.1.15). Catalysed by prolyl-tRNA synthetase: QR300_13305, proS (QR300_13615).
  L-Serine => L-Seryl-tRNA(Ser). ATP + L-Serine + tRNA(Ser) <=> AMP + Diphosphate + L-Seryl-tRNA(Ser) (R03662, EC 6.1.1.11). Catalysed by seryl-tRNA synthetase: serS (QR300_22345).
  L-Threonine => L-Threonyl-tRNA(Thr). ATP + L-Threonine + tRNA(Thr) <=> AMP + Diphosphate + L-Threonyl-tRNA(Thr) (R03663, EC 6.1.1.3). Catalysed by threonyl-tRNA synthetase: thrS (QR300_30160), thrS (QR300_08780).
  L-Tryptophan => L-Tryptophanyl-tRNA(Trp). ATP + L-Tryptophan + tRNA(Trp) <=> AMP + Diphosphate + L-Tryptophanyl-tRNA(Trp) (R03664, EC 6.1.1.2). Catalysed by tryptophanyl-tRNA synthetase: trpS (QR300_19820), trpS (QR300_24915).
  L-Valine => L-Valyl-tRNA(Val). ATP + L-Valine + tRNA(Val) <=> AMP + Diphosphate + L-Valyl-tRNA(Val) (R03665, EC 6.1.1.9). Catalysed by valyl-tRNA synthetase: QR300_28310.
  L-Aspartate => L-Aspartyl-tRNA(Asp). tRNA(Asp) + L-Aspartate + ATP <=> L-Aspartyl-tRNA(Asp) + Diphosphate + AMP (R05577, EC 6.1.1.12). Catalysed by aspartyl-tRNA synthetase: aspS (QR300_21490).
  L-Glutamate => L-Glutamyl-tRNA(Glu). tRNA(Glu) + L-Glutamate + ATP <=> L-Glutamyl-tRNA(Glu) + Diphosphate + AMP (R05578, EC 6.1.1.17). Catalysed by glutamyl-tRNA synthetase: gltX (QR300_13865).
  L-Serine => L-Seryl-tRNA(Sec). ATP + L-Serine + tRNA(Sec) <=> AMP + Diphosphate + L-Seryl-tRNA(Sec) (R08218, EC 6.1.1.11). Catalysed by seryl-tRNA synthetase: serS.

Compounds on the reference map, across all species:
L-Glutamate; Glycine; L-Alanine; L-Lysine; L-Aspartate; L-Arginine; L-Glutamine; L-Serine; L-Methionine; L-Tryptophan; L-Phenylalanine; L-Tyrosine; L-Cysteine; Tetrahydrofolate; L-Leucine; L-Histidine; L-Proline; L-Asparagine; L-Valine; L-Threonine; 10-Formyltetrahydrofolate; L-Isoleucine; L-Alanyl-tRNA; O-Phospho-L-serine; L-Lysyl-tRNA; L-Leucyl-tRNA; L-Arginyl-tRNA(Arg); Glutaminyl-tRNA; Glycyl-tRNA(Gly); L-Methionyl-tRNA; L-Seryl-tRNA(Ser); L-Valyl-tRNA(Val); L-Prolyl-tRNA(Pro); L-Tyrosyl-tRNA(Tyr); L-Aspartyl-tRNA(Asp); L-Glutamyl-tRNA(Glu); L-Histidyl-tRNA(His); L-Threonyl-tRNA(Thr); L-Cysteinyl-tRNA(Cys); L-Isoleucyl-tRNA(Ile); N-Formylmethionyl-tRNA; L-Asparaginyl-tRNA(Asn); L-Phenylalanyl-tRNA(Phe); L-Tryptophanyl-tRNA(Trp); L-Glutamyl-tRNA(Gln); L-Aspartyl-tRNA(Asn); L-Seryl-tRNA(Sec); L-Selenocysteinyl-tRNA(Sec); L-Pyrrolysine; O-Phosphoseryl-tRNA(Sec); O-Phosphoseryl-tRNA(Cys); L-Pyrrolysyl-tRNA(Pyl)

Related pathways:
  Alanine, aspartate and glutamate metabolism; Glycine, serine and threonine metabolism; Cysteine and methionine metabolism; Valine, leucine and isoleucine biosynthesis; Lysine biosynthesis; Arginine and proline metabolism; Histidine metabolism; Tryptophan metabolism; Phenylalanine, tyrosine and tryptophan biosynthesis
